One subsystem of AGORA2 Prevotella nigrescens F0103, a genome-scale metabolic model of Prevotella nigrescens F0103, version 2.01: 7 reactions and 3 genes.
Reactions are grouped by the subsystem they have in other AGORA2 strains.

1. Cobinamide adenyltransferase, EC 2.5.1.17
   ATP + Cobinamide + proton <=> Adenosyl cobinamide + triphosphate(5-)  (cytoplasm)
   Genes: HMPREF0662_RS06705
   MetaNetX MNXR81868

2. Adenosyl cobinamide kinase, EC 2.7.1.156
   Adenosyl cobinamide + ATP => Adenosyl cobinamide phosphate + ADP + proton  (cytoplasm)
   MetaNetX MNXR81559

3. Adenosyl cobinamide phosphate guanyltransferase, EC 2.7.1.156
   Adenosyl cobinamide phosphate + GTP + proton => Adenosine-GDP-cobinamide + Diphosphate  (cytoplasm)
   MetaNetX MNXR356

4. Adenosylcobalamin 5-phosphate synthase, EC 3.1.3.73
   Adenosine-GDP-cobinamide + N1-(alpha-D-ribosyl)-5,6-dimethylbenzimidazole => Adenosylcobalamin + GMP + proton  (cytoplasm)
   MetaNetX MNXR81563

5. Oxygen Independent coproporphyrinogen-III oxidase, EC 1.3.99.22
   2 S-Adenosyl-L-methionine + Coproporphyrinogen III => 2 Carbon dioxide + 2 5-Deoxyadenosine + 2 L-methionine + Protoporphyrinogen IX  (cytoplasm)
   MetaNetX MNXR1273

6. cob(I)yrinic acid a,c-diamide adenosyltransferase, EC 2.5.1.17
   ATP + Cob(I)yrinate a,c diamide + proton => Adenosyl cobyrinate diamide + triphosphate(5-)  (cytoplasm)
   Genes: 702439.3.1432_29.peg or 702439.3.722_30.peg
   MetaNetX MNXR82082

7. alpha-ribazole 5-phosphate phosphatase, EC 3.1.3.-
   N1-(5-Phospho-alpha-D-ribosyl)-5,6-dimethylbenzimidazole + Water => hydrogenphosphate + N1-(alpha-D-ribosyl)-5,6-dimethylbenzimidazole  (cytoplasm)
   MetaNetX MNXR4671

Genes: HMPREF0662_RS06705, 702439.3.1432_29.peg, 702439.3.722_30.peg

Subsystem: Vitamin B12 metabolism